Pathway: Phagosome - Kwoniella pini
KEGG pathway kpin04145
Organism: Kwoniella pini (Eukaryotes > Fungi > Basidiomycetes > Tremellomycetes)
Projected from a reference pathway through KEGG orthologs, so not all of it need apply to this organism.
Class: Cellular Processes > Transport and catabolism

Phagocytosis is the process of taking in relatively large particles by a cell, and is a central mechanism in the tissue remodeling, inflammation, and defense against infectious agents. A phagosome is formed when the specific receptors on the phagocyte surface recognize ligands on the particle surface. After formation, nascent phagosomes progressively acquire digestive characteristics. This maturation of phagosomes involves regulated interaction with the other membrane organelles, including recycling endosomes, late endosomes and lysosomes. The fusion of phagosomes and lysosomes releases toxic products that kill most bacteria and degrade them into fragments. However, some bacteria have strategies to escape the bactericidal mechanisms associated with phagocytosis and survive within host phagocytes.

Genes:
- I206_101215 (30168477): (RefSeq) actin [K05692]
- I206_107046 (30173780): (RefSeq) uncharacterized protein [K08492]
- I206_104657 (30170564): (RefSeq) uncharacterized protein [K08517]
- I206_103401 (30169964): (RefSeq) uncharacterized protein [K00914; EC 2.7.1.137]
- I206_105541 (30171925): (RefSeq) uncharacterized protein [K12182]
- I206_107657 (30174361): (RefSeq) V-type ATPase, [K02145; EC 7.1.2.2]
- I206_106106 (30173298): (RefSeq) uncharacterized protein [K02147]
- I206_102509 (30171229): (RefSeq) uncharacterized protein [K02148]
- I206_105727 (30171739): (RefSeq) uncharacterized protein [K02149]
- I206_102676 (30171398): (RefSeq) uncharacterized protein [K02150]
- I206_107157 (30173667): (RefSeq) V-type ATPase, F subunit [K02151]
- I206_106813 (30174010): (RefSeq) V-type ATPase, G subunit [K02152]
- I206_103916 (30172880): (RefSeq) V-type proton ATPase subunit E [K02153]
- I206_104551 (30170454): (RefSeq) uncharacterized protein [K02154]
- I206_101084 (30168612): (RefSeq) uncharacterized protein [K02146]
- I206_106575 (30175903): (RefSeq) uncharacterized protein [K02144]
- I206_100927 (30168768): (RefSeq) V-type proton ATPase proteolipid subunit [K02155]
- I206_104046 (30172747): (RefSeq) V-type proton ATPase proteolipid subunit 2 [K02155]
- I206_102118 (30175158): (RefSeq) V-type ATPase, [K03661]
